Tyrosine metabolism in Pseudoalteromonas atlantica T6c
Subsystem of EMBL GEMs Pseudoalteromonas atlantica T6c, a genome-scale metabolic model of Pseudoalteromonas atlantica T6c. It holds 6 reactions and 5 genes.
The model file names no subsystems; reactions are grouped by the subsystem or pathway that their identifiers have in BiGG, VMH, KEGG or MetaCyc, so a group may be only a fragment of its pathway.

1. 4 Hydroxyphenylpyruvateoxygen oxidoreductase, EC 1.13.11.27
   3-(4-Hydroxyphenyl)pyruvate + O2 => CO2 + Homogentisate  (cytosol)
   Genes: WP_011573986.1

2. Homogentisateoxygen 1 2 oxidoreductase  decyclizing, EC 1.13.11.5
   O2 + Homogentisate => H+ + 4 Maleylacetoacetate  (cytosol)

3. Maleylacetoacetate isomerase, EC 5.2.1.2
   4 Maleylacetoacetate => 4 Fumarylacetoacetate  (cytosol)
   Genes: WP_011574287.1 or WP_041714621.1

4. Fumarylacetoacetase, EC 3.7.1.2
   H2O + 4 Fumarylacetoacetate => Acetoacetate + Fumarate + H+  (cytosol)
   Genes: WP_011573984.1

5. 2-hydroxyhepta-2,4-diene-1,7-dioate isomerase
   2-Hydroxyhepta-2-4-dienedioate <=> 2-Oxohept-3-ene-1,7-dioate  (cytosol)
   Genes: WP_011575569.1

6. 2-oxo-hept-3-ene-1,7-dioate hydratase, EC 4.2.1.-
   H2O + 2-Oxohept-3-ene-1,7-dioate => 2,4-Dihydroxyhept-2-enedioate  (cytosol)

Genes: WP_011573986.1, WP_011573984.1, WP_011575569.1, WP_011574287.1, WP_041714621.1